MapMan bin: Solute transport (part 1 of 2)
Species: Cenchrus purpureus
Database: MapMan bin assignment (PLAZA 5.0)
Identifier: 24
Child terms with annotated genes: Solute transport > primary active transport (473); Solute transport > carrier-mediated transport (2301); Solute transport > channels (369); Solute transport > porins (27)

Solute transport > primary active transport (473):
GWHGAORA055553, GWHGAORA023096, GWHGAORA052632, GWHGAORA049075, GWHGAORA027137, GWHGAORA017120, GWHGAORA003339, GWHGAORA040073, GWHGAORA004609, GWHGAORA051064, GWHGAORA008308, GWHGAORA015804, GWHGAORA052483, GWHGAORA021561, GWHGAORA006430, GWHGAORA032468, GWHGAORA004601, GWHGAORA020641, GWHGAORA026646, GWHGAORA054094, GWHGAORA031967, GWHGAORA005547, GWHGAORA037437, GWHGAORA021664, GWHGAORA004501,
GWHGAORA002814, GWHGAORA062973, GWHGAORA021075, GWHGAORA015524, GWHGAORA040735, GWHGAORA031961, GWHGAORA041979, GWHGAORA020821, GWHGAORA005345, GWHGAORA064686, GWHGAORA061471, GWHGAORA003671, GWHGAORA042244, GWHGAORA032191, GWHGAORA028492, GWHGAORA062599, GWHGAORA013132, GWHGAORA019207, GWHGAORA044482, GWHGAORA031964, GWHGAORA053631, GWHGAORA027378, GWHGAORA043911, GWHGAORA060547, GWHGAORA027247,
GWHGAORA059400, GWHGAORA029204, GWHGAORA059399, GWHGAORA030646, GWHGAORA004603, GWHGAORA012537, GWHGAORA005330, GWHGAORA061297, GWHGAORA053353, GWHGAORA017295, GWHGAORA058820, GWHGAORA015535, GWHGAORA040091, GWHGAORA017269, GWHGAORA058660, GWHGAORA032941, GWHGAORA029691, GWHGAORA046410, GWHGAORA057260, GWHGAORA017960, GWHGAORA002674, GWHGAORA015684, GWHGAORA045357, GWHGAORA020656, GWHGAORA017158,
GWHGAORA027379, GWHGAORA058497, GWHGAORA054067, GWHGAORA044467, GWHGAORA039804, GWHGAORA017133, GWHGAORA029963, GWHGAORA022561, GWHGAORA004403, GWHGAORA054195, GWHGAORA058819, GWHGAORA051390, GWHGAORA037435, GWHGAORA019669, GWHGAORA061586, GWHGAORA019886, GWHGAORA023574, GWHGAORA017539, GWHGAORA064118, GWHGAORA039712, GWHGAORA024880, GWHGAORA059398, GWHGAORA031769, GWHGAORA052458, GWHGAORA026282,
GWHGAORA050884, GWHGAORA043909, GWHGAORA008420, GWHGAORA019230, GWHGAORA042077, GWHGAORA023962, GWHGAORA036180, GWHGAORA029705, GWHGAORA004158, GWHGAORA034140, GWHGAORA002805, GWHGAORA051750, GWHGAORA035945, GWHGAORA032466, GWHGAORA034216, GWHGAORA039099, GWHGAORA050682, GWHGAORA031973, GWHGAORA039324, GWHGAORA023077, GWHGAORA015740, GWHGAORA002354, GWHGAORA035960, GWHGAORA052414, GWHGAORA005355,
GWHGAORA031034, GWHGAORA012294, GWHGAORA022168, GWHGAORA018853, GWHGAORA029189, GWHGAORA015544, GWHGAORA018452, GWHGAORA053329, GWHGAORA019514, GWHGAORA029724, GWHGAORA038631, GWHGAORA023982, GWHGAORA032465, GWHGAORA008578, GWHGAORA011193, GWHGAORA048984, GWHGAORA061118, GWHGAORA029894, GWHGAORA031802, GWHGAORA044165, GWHGAORA039132, GWHGAORA065096, GWHGAORA030062, GWHGAORA009131, GWHGAORA031966,
GWHGAORA048664, GWHGAORA005356, GWHGAORA031975, GWHGAORA031850, GWHGAORA064496, GWHGAORA039586, GWHGAORA021905, GWHGAORA039946, GWHGAORA061127, GWHGAORA062994, GWHGAORA012029, GWHGAORA058544, GWHGAORA046944, GWHGAORA063755, GWHGAORA050160, GWHGAORA031963, GWHGAORA034952, GWHGAORA051972, GWHGAORA034433, GWHGAORA047945, GWHGAORA048591, GWHGAORA047068, GWHGAORA021879, GWHGAORA026091, GWHGAORA054367,
GWHGAORA054408, GWHGAORA038357, GWHGAORA006695, GWHGAORA004607, GWHGAORA057283, GWHGAORA014799, GWHGAORA054153, GWHGAORA040481, GWHGAORA044478, GWHGAORA025825, GWHGAORA039589, GWHGAORA065016, GWHGAORA030494, GWHGAORA010144, GWHGAORA053521, GWHGAORA054976, GWHGAORA047303, GWHGAORA026021, GWHGAORA002319, GWHGAORA039700, GWHGAORA002322, GWHGAORA057597, GWHGAORA026952, GWHGAORA029990, GWHGAORA057278,
GWHGAORA049394, GWHGAORA058836, GWHGAORA015685, GWHGAORA054118, GWHGAORA015613, GWHGAORA039467, GWHGAORA011788, GWHGAORA063143, GWHGAORA039587, GWHGAORA008439, GWHGAORA029401, GWHGAORA012331, GWHGAORA032462, GWHGAORA004155, GWHGAORA015909, GWHGAORA012390, GWHGAORA048593, GWHGAORA029698, GWHGAORA004784, GWHGAORA052162, GWHGAORA041113, GWHGAORA018654, GWHGAORA002320, GWHGAORA065374, GWHGAORA062948,
GWHGAORA036192, GWHGAORA055565, GWHGAORA008375, GWHGAORA058534, GWHGAORA043561, GWHGAORA006442, GWHGAORA058654, GWHGAORA023669, GWHGAORA053377, GWHGAORA057061, GWHGAORA043895, GWHGAORA043905, GWHGAORA025867, GWHGAORA043910, GWHGAORA046140, GWHGAORA055810, GWHGAORA065381, GWHGAORA031801, GWHGAORA008615, GWHGAORA027147, GWHGAORA037211, GWHGAORA025619, GWHGAORA021103, GWHGAORA017983, GWHGAORA047485,
GWHGAORA031063, GWHGAORA056778, GWHGAORA056808, GWHGAORA021904, GWHGAORA027149, GWHGAORA012285, GWHGAORA042378, GWHGAORA015817, GWHGAORA004610, GWHGAORA061894, GWHGAORA058800, GWHGAORA028921, GWHGAORA047139, GWHGAORA019927, GWHGAORA042778, GWHGAORA058518, GWHGAORA023540, GWHGAORA002908, GWHGAORA058657, GWHGAORA036324, GWHGAORA038727, GWHGAORA040784, GWHGAORA027241, GWHGAORA000912, GWHGAORA047138,
GWHGAORA004504, GWHGAORA057165, GWHGAORA002873, GWHGAORA027150, GWHGAORA014798, GWHGAORA023388, GWHGAORA003419, GWHGAORA015661, GWHGAORA047347, GWHGAORA042959, GWHGAORA018653, GWHGAORA026190, GWHGAORA055842, GWHGAORA058665, GWHGAORA056947, GWHGAORA015682, GWHGAORA032572, GWHGAORA048853, GWHGAORA043899, GWHGAORA032654, GWHGAORA056855, GWHGAORA044472, GWHGAORA053833, GWHGAORA006925, GWHGAORA002512,
GWHGAORA021382, GWHGAORA006408, GWHGAORA004130, GWHGAORA018010, GWHGAORA058664, GWHGAORA010943, GWHGAORA051971, GWHGAORA017253, GWHGAORA014365, GWHGAORA056795, GWHGAORA025637, GWHGAORA063830, GWHGAORA063438, GWHGAORA049360, GWHGAORA004800, GWHGAORA039240, GWHGAORA057077, GWHGAORA004882, GWHGAORA037765, GWHGAORA029315, GWHGAORA006706, GWHGAORA058553, GWHGAORA031970, GWHGAORA008935, GWHGAORA054276,
GWHGAORA041606, GWHGAORA057069, GWHGAORA044484, GWHGAORA025899, GWHGAORA016197, GWHGAORA018350, GWHGAORA037410, GWHGAORA017092, GWHGAORA028726, GWHGAORA062080, GWHGAORA007240, GWHGAORA056520, GWHGAORA041603, GWHGAORA062860, GWHGAORA017745, GWHGAORA012970, GWHGAORA033851, GWHGAORA044483, GWHGAORA028940, GWHGAORA058661, GWHGAORA050174, GWHGAORA061358, GWHGAORA041146, GWHGAORA018128, GWHGAORA045368,
GWHGAORA044656, GWHGAORA054044, GWHGAORA044881, GWHGAORA031046, GWHGAORA029028, GWHGAORA051744, GWHGAORA029654, GWHGAORA055563, GWHGAORA015509, GWHGAORA023484, GWHGAORA062832, GWHGAORA015683, GWHGAORA055567, GWHGAORA036226, GWHGAORA055573, GWHGAORA057843, GWHGAORA010863, GWHGAORA029305, GWHGAORA017550, GWHGAORA012983, GWHGAORA042721, GWHGAORA008604, GWHGAORA032470, GWHGAORA004376, GWHGAORA058514,
GWHGAORA043784, GWHGAORA038411, GWHGAORA027154, GWHGAORA034227, GWHGAORA046734, GWHGAORA027423, GWHGAORA062600, GWHGAORA003764, GWHGAORA022542, GWHGAORA049684, GWHGAORA033004, GWHGAORA058722, GWHGAORA008446, GWHGAORA033849, GWHGAORA065445, GWHGAORA006193, GWHGAORA045923, GWHGAORA006823, GWHGAORA004708, GWHGAORA029182, GWHGAORA055857, GWHGAORA010983, GWHGAORA017076, GWHGAORA010646, GWHGAORA054546,
GWHGAORA043589, GWHGAORA046976, GWHGAORA007819, GWHGAORA064990, GWHGAORA012997, GWHGAORA044219, GWHGAORA043897, GWHGAORA029723, GWHGAORA032751, GWHGAORA043680, GWHGAORA037882, GWHGAORA033799, GWHGAORA009391, GWHGAORA037427, GWHGAORA058838, GWHGAORA011578, GWHGAORA058912, GWHGAORA044657, GWHGAORA033822, GWHGAORA030253, GWHGAORA023554, GWHGAORA044469, GWHGAORA009130, GWHGAORA029549, GWHGAORA033347,
GWHGAORA060319, GWHGAORA032425, GWHGAORA004694, GWHGAORA004187, GWHGAORA044473, GWHGAORA046310, GWHGAORA040261, GWHGAORA055809, GWHGAORA058837, GWHGAORA008808, GWHGAORA040748, GWHGAORA032460, GWHGAORA058555, GWHGAORA044465, GWHGAORA005113, GWHGAORA055313, GWHGAORA027243, GWHGAORA046194, GWHGAORA038302, GWHGAORA027407, GWHGAORA041687, GWHGAORA007242, GWHGAORA008989, GWHGAORA045912, GWHGAORA006696,
GWHGAORA016364, GWHGAORA030625, GWHGAORA042771, GWHGAORA005794, GWHGAORA015818, GWHGAORA054201, GWHGAORA036750, GWHGAORA041650, GWHGAORA055525, GWHGAORA036983, GWHGAORA046365, GWHGAORA011911, GWHGAORA063334, GWHGAORA061591, GWHGAORA011885, GWHGAORA031965, GWHGAORA063044, GWHGAORA023235, GWHGAORA029706, GWHGAORA063338, GWHGAORA030026, GWHGAORA046336, GWHGAORA021559

Solute transport > carrier-mediated transport (2301):
GWHGAORA000012, GWHGAORA000060, GWHGAORA000073, GWHGAORA000180, GWHGAORA000191, GWHGAORA000217, GWHGAORA000220, GWHGAORA000223, GWHGAORA000249, GWHGAORA000359, GWHGAORA000367, GWHGAORA000427, GWHGAORA000434, GWHGAORA000448, GWHGAORA000510, GWHGAORA000756, GWHGAORA000763, GWHGAORA000771, GWHGAORA000775, GWHGAORA000777, GWHGAORA000955, GWHGAORA000993, GWHGAORA000994, GWHGAORA000995, GWHGAORA000996,
GWHGAORA000997, GWHGAORA001121, GWHGAORA001156, GWHGAORA001226, GWHGAORA001400, GWHGAORA001401, GWHGAORA001505, GWHGAORA001507, GWHGAORA001555, GWHGAORA001585, GWHGAORA001828, GWHGAORA001829, GWHGAORA001839, GWHGAORA001840, GWHGAORA001844, GWHGAORA001902, GWHGAORA001927, GWHGAORA001963, GWHGAORA002110, GWHGAORA002131, GWHGAORA002139, GWHGAORA002176, GWHGAORA002188, GWHGAORA002233, GWHGAORA002279,
GWHGAORA002288, GWHGAORA002293, GWHGAORA002337, GWHGAORA002383, GWHGAORA002389, GWHGAORA002419, GWHGAORA002453, GWHGAORA002488, GWHGAORA002595, GWHGAORA002599, GWHGAORA002602, GWHGAORA002603, GWHGAORA002656, GWHGAORA002664, GWHGAORA002701, GWHGAORA002714, GWHGAORA002828, GWHGAORA002841, GWHGAORA002861, GWHGAORA002886, GWHGAORA002952, GWHGAORA002958, GWHGAORA002959, GWHGAORA002960, GWHGAORA002961,
GWHGAORA002962, GWHGAORA002963, GWHGAORA002964, GWHGAORA002968, GWHGAORA002969, GWHGAORA002970, GWHGAORA002971, GWHGAORA003038, GWHGAORA003040, GWHGAORA003045, GWHGAORA003089, GWHGAORA003145, GWHGAORA003146, GWHGAORA003155, GWHGAORA003166, GWHGAORA003241, GWHGAORA003295, GWHGAORA003296, GWHGAORA003299, GWHGAORA003310, GWHGAORA003350, GWHGAORA003390, GWHGAORA003406, GWHGAORA003407, GWHGAORA003412,
GWHGAORA003558, GWHGAORA003709, GWHGAORA003803, GWHGAORA003823, GWHGAORA003843, GWHGAORA003928, GWHGAORA003974, GWHGAORA003989, GWHGAORA004033, GWHGAORA004036, GWHGAORA004038, GWHGAORA004057, GWHGAORA004103, GWHGAORA004133, GWHGAORA004143, GWHGAORA004149, GWHGAORA004170, GWHGAORA004181, GWHGAORA004273, GWHGAORA004283, GWHGAORA004323, GWHGAORA004433, GWHGAORA004447, GWHGAORA004559, GWHGAORA004626,
GWHGAORA004640, GWHGAORA004641, GWHGAORA004695, GWHGAORA004696, GWHGAORA004740, GWHGAORA004785, GWHGAORA004786, GWHGAORA004851, GWHGAORA004857, GWHGAORA004861, GWHGAORA004866, GWHGAORA004919, GWHGAORA004926, GWHGAORA004929, GWHGAORA004978, GWHGAORA004993, GWHGAORA005002, GWHGAORA005006, GWHGAORA005021, GWHGAORA005039, GWHGAORA005044, GWHGAORA005066, GWHGAORA005067, GWHGAORA005068, GWHGAORA005069,
GWHGAORA005070, GWHGAORA005110, GWHGAORA005111, GWHGAORA005112, GWHGAORA005163, GWHGAORA005177, GWHGAORA005185, GWHGAORA005223, GWHGAORA005238, GWHGAORA005267, GWHGAORA005268, GWHGAORA005269, GWHGAORA005270, GWHGAORA005283, GWHGAORA005323, GWHGAORA005454, GWHGAORA005503, GWHGAORA005551, GWHGAORA005572, GWHGAORA005573, GWHGAORA005580, GWHGAORA005581, GWHGAORA005582, GWHGAORA005584, GWHGAORA005597,
GWHGAORA005607, GWHGAORA005612, GWHGAORA005634, GWHGAORA005697, GWHGAORA005703, GWHGAORA005720, GWHGAORA005819, GWHGAORA005850, GWHGAORA005886, GWHGAORA005925, GWHGAORA006009, GWHGAORA006020, GWHGAORA006342, GWHGAORA006474, GWHGAORA006475, GWHGAORA006476, GWHGAORA006477, GWHGAORA006482, GWHGAORA006526, GWHGAORA006538, GWHGAORA006559, GWHGAORA006641, GWHGAORA006645, GWHGAORA006646, GWHGAORA006669,
GWHGAORA006670, GWHGAORA006671, GWHGAORA006680, GWHGAORA006814, GWHGAORA006815, GWHGAORA006819, GWHGAORA006833, GWHGAORA006853, GWHGAORA006854, GWHGAORA006916, GWHGAORA006920, GWHGAORA006937, GWHGAORA006943, GWHGAORA006944, GWHGAORA006981, GWHGAORA007011, GWHGAORA007012, GWHGAORA007082, GWHGAORA007105, GWHGAORA007109, GWHGAORA007255, GWHGAORA007273, GWHGAORA007279, GWHGAORA007292, GWHGAORA007294,
GWHGAORA007332, GWHGAORA007343, GWHGAORA007365, GWHGAORA007407, GWHGAORA007497, GWHGAORA007511, GWHGAORA007516, GWHGAORA007522, GWHGAORA007589, GWHGAORA007617, GWHGAORA007645, GWHGAORA007646, GWHGAORA007692, GWHGAORA007700, GWHGAORA007714, GWHGAORA007717, GWHGAORA007824, GWHGAORA007832, GWHGAORA007833, GWHGAORA007835, GWHGAORA007836, GWHGAORA007837, GWHGAORA007838, GWHGAORA007839, GWHGAORA007840,
GWHGAORA007856, GWHGAORA007857, GWHGAORA007858, GWHGAORA007859, GWHGAORA007860, GWHGAORA007861, GWHGAORA007862, GWHGAORA007924, GWHGAORA007964, GWHGAORA007978, GWHGAORA008075, GWHGAORA008076, GWHGAORA008088, GWHGAORA008139, GWHGAORA008204, GWHGAORA008214, GWHGAORA008236, GWHGAORA008248, GWHGAORA008262, GWHGAORA008268, GWHGAORA008269, GWHGAORA008270, GWHGAORA008271, GWHGAORA008272, GWHGAORA008369,
GWHGAORA008370, GWHGAORA008409, GWHGAORA008410, GWHGAORA008412, GWHGAORA008413, GWHGAORA008414, GWHGAORA008499, GWHGAORA008509, GWHGAORA008517, GWHGAORA008528, GWHGAORA008569, GWHGAORA008572, GWHGAORA008583, GWHGAORA008586, GWHGAORA008685, GWHGAORA008690, GWHGAORA008736, GWHGAORA008744, GWHGAORA008802, GWHGAORA008872, GWHGAORA008890, GWHGAORA008914, GWHGAORA008918, GWHGAORA008955, GWHGAORA009038,
GWHGAORA009052, GWHGAORA009053, GWHGAORA009129, GWHGAORA009132, GWHGAORA009190, GWHGAORA009196, GWHGAORA009209, GWHGAORA009240, GWHGAORA009241, GWHGAORA009251, GWHGAORA009263, GWHGAORA009313, GWHGAORA009317, GWHGAORA009333, GWHGAORA009394, GWHGAORA009411, GWHGAORA009425, GWHGAORA009433, GWHGAORA009451, GWHGAORA009452, GWHGAORA009453, GWHGAORA009540, GWHGAORA009554, GWHGAORA009701, GWHGAORA009703,
GWHGAORA009899, GWHGAORA009971, GWHGAORA009977, GWHGAORA010053, GWHGAORA010211, GWHGAORA010261, GWHGAORA010325, GWHGAORA010388, GWHGAORA010443, GWHGAORA010455, GWHGAORA010467, GWHGAORA010493, GWHGAORA010500, GWHGAORA010517, GWHGAORA010533, GWHGAORA010537, GWHGAORA010570, GWHGAORA010575, GWHGAORA010591, GWHGAORA010630, GWHGAORA010650, GWHGAORA010670, GWHGAORA010671, GWHGAORA010679, GWHGAORA010680,
GWHGAORA010698, GWHGAORA010715, GWHGAORA010739, GWHGAORA010832, GWHGAORA010833, GWHGAORA010851, GWHGAORA010889, GWHGAORA010890, GWHGAORA010897, GWHGAORA010899, GWHGAORA010916, GWHGAORA011046, GWHGAORA011048, GWHGAORA011051, GWHGAORA011250, GWHGAORA011276, GWHGAORA011280, GWHGAORA011303, GWHGAORA011338, GWHGAORA011389, GWHGAORA011397, GWHGAORA011411, GWHGAORA011521, GWHGAORA011543, GWHGAORA011544,
GWHGAORA011561, GWHGAORA011624, GWHGAORA011628, GWHGAORA011631, GWHGAORA011748, GWHGAORA011766, GWHGAORA011807, GWHGAORA011845, GWHGAORA011856, GWHGAORA011863, GWHGAORA011900, GWHGAORA011924, GWHGAORA011950, GWHGAORA012016, GWHGAORA012077, GWHGAORA012081, GWHGAORA012085, GWHGAORA012099, GWHGAORA012104, GWHGAORA012124, GWHGAORA012134, GWHGAORA012185, GWHGAORA012221, GWHGAORA012223, GWHGAORA012233,
GWHGAORA012279, GWHGAORA012370, GWHGAORA012381, GWHGAORA012388, GWHGAORA012467, GWHGAORA012470, GWHGAORA012472, GWHGAORA012487, GWHGAORA012490, GWHGAORA012499, GWHGAORA012559, GWHGAORA012576, GWHGAORA012654, GWHGAORA012669, GWHGAORA012670, GWHGAORA012674, GWHGAORA012695, GWHGAORA012705, GWHGAORA012717, GWHGAORA012725, GWHGAORA012732, GWHGAORA012789, GWHGAORA012792, GWHGAORA012793, GWHGAORA012846,
GWHGAORA012927, GWHGAORA013010, GWHGAORA013032, GWHGAORA013085, GWHGAORA013088, GWHGAORA013095, GWHGAORA013290, GWHGAORA013345, GWHGAORA013360, GWHGAORA013361, GWHGAORA013362, GWHGAORA013363, GWHGAORA013372, GWHGAORA013373, GWHGAORA013374, GWHGAORA013376, GWHGAORA013449, GWHGAORA013450, GWHGAORA013481, GWHGAORA013506, GWHGAORA013582, GWHGAORA013710, GWHGAORA013717, GWHGAORA013719, GWHGAORA013720,
GWHGAORA013730, GWHGAORA013736, GWHGAORA013740, GWHGAORA013747, GWHGAORA013748, GWHGAORA013750, GWHGAORA013765, GWHGAORA013770, GWHGAORA013800, GWHGAORA013801, GWHGAORA013844, GWHGAORA013873, GWHGAORA013926, GWHGAORA013940, GWHGAORA013970, GWHGAORA014013, GWHGAORA014019, GWHGAORA014020, GWHGAORA014021, GWHGAORA014026, GWHGAORA014051, GWHGAORA014063, GWHGAORA014093, GWHGAORA014121, GWHGAORA014144,
GWHGAORA014150, GWHGAORA014176, GWHGAORA014212, GWHGAORA014224, GWHGAORA014245, GWHGAORA014286, GWHGAORA014288, GWHGAORA014317, GWHGAORA014329, GWHGAORA014345, GWHGAORA014356, GWHGAORA014578, GWHGAORA014614, GWHGAORA014626, GWHGAORA014627, GWHGAORA014639, GWHGAORA014651, GWHGAORA014652, GWHGAORA014665, GWHGAORA014674, GWHGAORA014677, GWHGAORA014679, GWHGAORA014774, GWHGAORA014776, GWHGAORA014777,
GWHGAORA014779, GWHGAORA014780, GWHGAORA014813, GWHGAORA014833, GWHGAORA014836, GWHGAORA014837, GWHGAORA014878, GWHGAORA014882, GWHGAORA014883, GWHGAORA014886, GWHGAORA014887, GWHGAORA014888, GWHGAORA014889, GWHGAORA014890, GWHGAORA014913, GWHGAORA014914, GWHGAORA014947, GWHGAORA014951, GWHGAORA014952, GWHGAORA014953, GWHGAORA015057, GWHGAORA015171, GWHGAORA015202, GWHGAORA015264, GWHGAORA015433,
GWHGAORA015532, GWHGAORA015619, GWHGAORA015637, GWHGAORA015670, GWHGAORA015693, GWHGAORA015738, GWHGAORA015774, GWHGAORA015776, GWHGAORA015781, GWHGAORA015790, GWHGAORA015802, GWHGAORA015931, GWHGAORA015970, GWHGAORA016042, GWHGAORA016182, GWHGAORA016226, GWHGAORA016245, GWHGAORA016293, GWHGAORA016370, GWHGAORA016373, GWHGAORA016376, GWHGAORA016398, GWHGAORA016413, GWHGAORA016414, GWHGAORA016511,
GWHGAORA016580, GWHGAORA016600, GWHGAORA016664, GWHGAORA016704, GWHGAORA016706, GWHGAORA016729, GWHGAORA016812, GWHGAORA016871, GWHGAORA016874, GWHGAORA016899, GWHGAORA016904, GWHGAORA016997, GWHGAORA017013, GWHGAORA017036, GWHGAORA017042, GWHGAORA017056, GWHGAORA017124, GWHGAORA017131, GWHGAORA017154, GWHGAORA017165, GWHGAORA017208, GWHGAORA017344, GWHGAORA017384, GWHGAORA017415, GWHGAORA017446,
GWHGAORA017537, GWHGAORA017548, GWHGAORA017562, GWHGAORA017576, GWHGAORA017590, GWHGAORA017632, GWHGAORA017693, GWHGAORA017694, GWHGAORA017700, GWHGAORA017702, GWHGAORA017712, GWHGAORA017725, GWHGAORA017748, GWHGAORA017754, GWHGAORA017755, GWHGAORA017758, GWHGAORA017759, GWHGAORA017788, GWHGAORA017789, GWHGAORA017853, GWHGAORA017869, GWHGAORA017928, GWHGAORA017934, GWHGAORA017967, GWHGAORA017990,
GWHGAORA018049, GWHGAORA018064, GWHGAORA018085, GWHGAORA018089, GWHGAORA018118, GWHGAORA018135, GWHGAORA018136, GWHGAORA018137, GWHGAORA018138, GWHGAORA018144, GWHGAORA018145, GWHGAORA018158, GWHGAORA018223, GWHGAORA018230, GWHGAORA018245, GWHGAORA018262, GWHGAORA018263, GWHGAORA018264, GWHGAORA018316, GWHGAORA018327, GWHGAORA018450, GWHGAORA018485, GWHGAORA018634, GWHGAORA018643, GWHGAORA018649,
GWHGAORA018658, GWHGAORA018685, GWHGAORA018686, GWHGAORA018701, GWHGAORA018702, GWHGAORA018703, GWHGAORA018704, GWHGAORA018705, GWHGAORA018707, GWHGAORA018708, GWHGAORA018709, GWHGAORA018710, GWHGAORA018730, GWHGAORA018731, GWHGAORA018733, GWHGAORA018734, GWHGAORA018735, GWHGAORA018736, GWHGAORA018824, GWHGAORA018835, GWHGAORA018896, GWHGAORA018925, GWHGAORA018926, GWHGAORA018969, GWHGAORA019011,
GWHGAORA019024, GWHGAORA019045, GWHGAORA019064, GWHGAORA019088, GWHGAORA019089, GWHGAORA019090, GWHGAORA019108, GWHGAORA019109, GWHGAORA019177, GWHGAORA019183, GWHGAORA019195, GWHGAORA019204, GWHGAORA019234, GWHGAORA019243, GWHGAORA019272, GWHGAORA019283, GWHGAORA019287, GWHGAORA019414, GWHGAORA019450, GWHGAORA019485, GWHGAORA019533, GWHGAORA019544, GWHGAORA019654, GWHGAORA019667, GWHGAORA019818,
GWHGAORA019826, GWHGAORA019980, GWHGAORA020062, GWHGAORA020156, GWHGAORA020169, GWHGAORA020239, GWHGAORA020254, GWHGAORA020276, GWHGAORA020330, GWHGAORA020332, GWHGAORA020335, GWHGAORA020351, GWHGAORA020363, GWHGAORA020365, GWHGAORA020383, GWHGAORA020411, GWHGAORA020415, GWHGAORA020512, GWHGAORA020569, GWHGAORA020582, GWHGAORA020638, GWHGAORA020732, GWHGAORA020733, GWHGAORA020742, GWHGAORA020756,
GWHGAORA020796, GWHGAORA020801, GWHGAORA020823, GWHGAORA020835, GWHGAORA020943, GWHGAORA020966, GWHGAORA021005, GWHGAORA021006, GWHGAORA021016, GWHGAORA021064, GWHGAORA021083, GWHGAORA021090, GWHGAORA021231, GWHGAORA021253, GWHGAORA021261, GWHGAORA021411, GWHGAORA021436, GWHGAORA021439, GWHGAORA021456, GWHGAORA021474, GWHGAORA021481, GWHGAORA021485, GWHGAORA021504, GWHGAORA021522, GWHGAORA021554,
GWHGAORA021588, GWHGAORA021589, GWHGAORA021598, GWHGAORA021601, GWHGAORA021602, GWHGAORA021611, GWHGAORA021637, GWHGAORA021668, GWHGAORA021669, GWHGAORA021671, GWHGAORA021785, GWHGAORA021792, GWHGAORA021826, GWHGAORA021909, GWHGAORA021930, GWHGAORA022002, GWHGAORA022008, GWHGAORA022009, GWHGAORA022031, GWHGAORA022032, GWHGAORA022049, GWHGAORA022055, GWHGAORA022129, GWHGAORA022175, GWHGAORA022186,
GWHGAORA022192, GWHGAORA022193, GWHGAORA022194, GWHGAORA022224, GWHGAORA022311, GWHGAORA022354, GWHGAORA022365, GWHGAORA022385, GWHGAORA022448, GWHGAORA022449, GWHGAORA022450, GWHGAORA022451, GWHGAORA022454, GWHGAORA022460, GWHGAORA022463, GWHGAORA022577, GWHGAORA022643, GWHGAORA022683, GWHGAORA022689, GWHGAORA022730, GWHGAORA022732, GWHGAORA022734, GWHGAORA022735, GWHGAORA022736, GWHGAORA022737,
GWHGAORA022763, GWHGAORA022765, GWHGAORA022795, GWHGAORA022797, GWHGAORA022873, GWHGAORA022880, GWHGAORA022946, GWHGAORA023030, GWHGAORA023175, GWHGAORA023188, GWHGAORA023189, GWHGAORA023190, GWHGAORA023192, GWHGAORA023239, GWHGAORA023241, GWHGAORA023247, GWHGAORA023249, GWHGAORA023269, GWHGAORA023270, GWHGAORA023286, GWHGAORA023287, GWHGAORA023288, GWHGAORA023289, GWHGAORA023349, GWHGAORA023350,
GWHGAORA023351, GWHGAORA023352, GWHGAORA023403, GWHGAORA023419, GWHGAORA023486, GWHGAORA023530, GWHGAORA023538, GWHGAORA023555, GWHGAORA023561, GWHGAORA023565, GWHGAORA023569, GWHGAORA023570, GWHGAORA023571, GWHGAORA023587, GWHGAORA023588, GWHGAORA023667, GWHGAORA023752, GWHGAORA023803, GWHGAORA023833, GWHGAORA023835, GWHGAORA023872, GWHGAORA023899, GWHGAORA023990, GWHGAORA023991, GWHGAORA024029,
GWHGAORA024113, GWHGAORA024115, GWHGAORA024116, GWHGAORA024117, GWHGAORA024130, GWHGAORA024161, GWHGAORA024208, GWHGAORA024317, GWHGAORA024347, GWHGAORA024375, GWHGAORA024393, GWHGAORA024432, GWHGAORA024436, GWHGAORA024441, GWHGAORA024445, GWHGAORA024536, GWHGAORA024537, GWHGAORA024567, GWHGAORA024583, GWHGAORA024667, GWHGAORA024668, GWHGAORA024669, GWHGAORA024670, GWHGAORA024680, GWHGAORA024695,
GWHGAORA024729, GWHGAORA024740, GWHGAORA024750, GWHGAORA024756, GWHGAORA024773, GWHGAORA024795, GWHGAORA024800, GWHGAORA024810, GWHGAORA024860, GWHGAORA024864, GWHGAORA024892, GWHGAORA024893, GWHGAORA024904, GWHGAORA024905, GWHGAORA024906, GWHGAORA024907, GWHGAORA024908, GWHGAORA024921, GWHGAORA024941, GWHGAORA024942, GWHGAORA024992, GWHGAORA025005, GWHGAORA025008, GWHGAORA025026, GWHGAORA025037,
GWHGAORA025047, GWHGAORA025054, GWHGAORA025066, GWHGAORA025076, GWHGAORA025083, GWHGAORA025110, GWHGAORA025119, GWHGAORA025141, GWHGAORA025219, GWHGAORA025226, GWHGAORA025232, GWHGAORA025262, GWHGAORA025269, GWHGAORA025406, GWHGAORA025413, GWHGAORA025448, GWHGAORA025570, GWHGAORA025683, GWHGAORA025688, GWHGAORA025703, GWHGAORA025756, GWHGAORA025845, GWHGAORA025846, GWHGAORA025850, GWHGAORA025877,
GWHGAORA025956, GWHGAORA025979, GWHGAORA025988, GWHGAORA026012, GWHGAORA026071, GWHGAORA026072, GWHGAORA026073, GWHGAORA026084, GWHGAORA026148, GWHGAORA026165, GWHGAORA026229, GWHGAORA026246, GWHGAORA026253, GWHGAORA026255, GWHGAORA026280, GWHGAORA026311, GWHGAORA026313, GWHGAORA026382, GWHGAORA026394, GWHGAORA026420, GWHGAORA026454, GWHGAORA026500, GWHGAORA026501, GWHGAORA026502, GWHGAORA026504,
GWHGAORA026524, GWHGAORA026564, GWHGAORA026565, GWHGAORA026566, GWHGAORA026594, GWHGAORA026606, GWHGAORA026607, GWHGAORA026617, GWHGAORA026672, GWHGAORA026719, GWHGAORA026722, GWHGAORA026730, GWHGAORA026747, GWHGAORA026748, GWHGAORA026750, GWHGAORA026755, GWHGAORA026793, GWHGAORA026799, GWHGAORA026825, GWHGAORA026836, GWHGAORA026848, GWHGAORA026856, GWHGAORA026857, GWHGAORA026858, GWHGAORA026859,
GWHGAORA026860, GWHGAORA026861, GWHGAORA026863, GWHGAORA026878, GWHGAORA026920, GWHGAORA026965, GWHGAORA027000, GWHGAORA027002, GWHGAORA027029, GWHGAORA027043, GWHGAORA027060, GWHGAORA027200, GWHGAORA027221, GWHGAORA027443, GWHGAORA027460, GWHGAORA027496, GWHGAORA027531, GWHGAORA027535, GWHGAORA027697, GWHGAORA027698, GWHGAORA027746, GWHGAORA027747, GWHGAORA027748, GWHGAORA027768, GWHGAORA027769,
GWHGAORA027770, GWHGAORA027784, GWHGAORA027788, GWHGAORA027808, GWHGAORA027891, GWHGAORA027960, GWHGAORA028068, GWHGAORA028075, GWHGAORA028115, GWHGAORA028189, GWHGAORA028219, GWHGAORA028235, GWHGAORA028276, GWHGAORA028277, GWHGAORA028315, GWHGAORA028316, GWHGAORA028438, GWHGAORA028439, GWHGAORA028464, GWHGAORA028465, GWHGAORA028482, GWHGAORA028502, GWHGAORA028503, GWHGAORA028508, GWHGAORA028512,
GWHGAORA028540, GWHGAORA028561, GWHGAORA028570, GWHGAORA028571, GWHGAORA028572, GWHGAORA028575, GWHGAORA028576, GWHGAORA028582, GWHGAORA028583, GWHGAORA028584, GWHGAORA028587, GWHGAORA028588, GWHGAORA028615, GWHGAORA028643, GWHGAORA028686, GWHGAORA028824, GWHGAORA028873, GWHGAORA028883, GWHGAORA028916, GWHGAORA028934, GWHGAORA029086, GWHGAORA029118, GWHGAORA029138, GWHGAORA029218, GWHGAORA029331,
GWHGAORA029364, GWHGAORA029387, GWHGAORA029412, GWHGAORA029565, GWHGAORA029589, GWHGAORA029603, GWHGAORA029636, GWHGAORA029661, GWHGAORA029684, GWHGAORA029695, GWHGAORA029711, GWHGAORA029743, GWHGAORA029765, GWHGAORA029908, GWHGAORA029916, GWHGAORA029953, GWHGAORA029955, GWHGAORA029983, GWHGAORA030015, GWHGAORA030071, GWHGAORA030073, GWHGAORA030101, GWHGAORA030155, GWHGAORA030181, GWHGAORA030182,
GWHGAORA030187, GWHGAORA030235, GWHGAORA030236, GWHGAORA030238, GWHGAORA030239, GWHGAORA030288, GWHGAORA030289, GWHGAORA030304, GWHGAORA030313, GWHGAORA030329, GWHGAORA030446, GWHGAORA030452, GWHGAORA030487, GWHGAORA030514, GWHGAORA030540, GWHGAORA030697, GWHGAORA030704, GWHGAORA030721, GWHGAORA030722, GWHGAORA030743, GWHGAORA030754, GWHGAORA030757, GWHGAORA030758, GWHGAORA030759, GWHGAORA030761,
GWHGAORA030762, GWHGAORA030763, GWHGAORA030764, GWHGAORA030774, GWHGAORA030775, GWHGAORA030776, GWHGAORA030777, GWHGAORA030778, GWHGAORA030864, GWHGAORA030865, GWHGAORA030872, GWHGAORA030901, GWHGAORA031026, GWHGAORA031100, GWHGAORA031129, GWHGAORA031133, GWHGAORA031140, GWHGAORA031167, GWHGAORA031170, GWHGAORA031176, GWHGAORA031179, GWHGAORA031257, GWHGAORA031263, GWHGAORA031264, GWHGAORA031265,
GWHGAORA031354, GWHGAORA031446, GWHGAORA031448, GWHGAORA031474, GWHGAORA031515, GWHGAORA031516, GWHGAORA031526, GWHGAORA031596, GWHGAORA031625, GWHGAORA031823, GWHGAORA031831, GWHGAORA031897, GWHGAORA031901, GWHGAORA031924, GWHGAORA031928, GWHGAORA031949, GWHGAORA031974, GWHGAORA032048, GWHGAORA032049, GWHGAORA032053, GWHGAORA032072, GWHGAORA032118, GWHGAORA032201, GWHGAORA032206, GWHGAORA032264
